Other Amino Acid Metabolism in Pseudaminobacter manganicus JH 7
Subsystem of EMBL GEMs Pseudaminobacter manganicus JH 7, a genome-scale metabolic model of Pseudaminobacter manganicus JH 7. It holds 3 reactions and 4 genes.
The model file names no subsystems; reactions are grouped by the subsystem or pathway that their identifiers have in BiGG, VMH, KEGG or MetaCyc, so a group may be only a fragment of its pathway.

- Choline + Nicotinamide adenine dinucleotide -> Betaine aldehyde + H+ + Nicotinamide adenine dinucleotide - reduced in the cytosol. Choline dehydrogenase (EC 1.1.1.1), encoded by WP_080919070.1 or WP_080920003.1.
- D-Alanine + H2O + O2 -> Hydrogen peroxide + Ammonium + Pyruvate in the cytosol. D amino acid oxidase (EC 1.4.3.3), encoded by WP_080918049.1.
- L-Alanine + Reduced glutathione -> Cys-Gly + 5 L Glutamyl L alanine in the cytosol. G glutamyltransferase (EC 2.3.2.2), encoded by WP_080921027.1.

Genes: WP_080919070.1, WP_080920003.1, WP_080918049.1, WP_080921027.1